L-valine biosynthesis in Jaapia argillacea MUCL 33604

Class: Amino-acid biosynthesis. Proteins placed by automatic annotation (unreviewed entries).

Sub-pathway: L-valine from pyruvate
Step 1 of 4: acetolactate synthase (EC 2.2.1.6). Genes: JAAARDRAFT_125250 (A0A067Q2A9)
  2 pyruvate + H(+) = (2S)-2-acetolactate + CO2 [RHEA:25249]
Step 2 of 4: ketol-acid reductoisomerase (NADP(+)) (EC 1.1.1.86); ketol-acid reductoisomerase [NAD(P)(+)] (EC 1.1.1.383). Genes: JAAARDRAFT_33754 (A0A067PYS0)
  (2R)-2,3-dihydroxy-3-methylbutanoate + NADP(+) = (2S)-2-acetolactate + NADPH + H(+) [RHEA:22068]
  (2R,3R)-2,3-dihydroxy-3-methylpentanoate + NADP(+) = (S)-2-ethyl-2-hydroxy-3-oxobutanoate + NADPH + H(+) [RHEA:13493]
Step 3 of 4: dihydroxy-acid dehydratase (EC 4.2.1.9). Genes: JAAARDRAFT_270916 (A0A067PSD2), JAAARDRAFT_122592 (A0A067QFP1)
  (2R,3R)-2,3-dihydroxy-3-methylpentanoate = (S)-3-methyl-2-oxopentanoate + H2O [RHEA:27694]
  (2R)-2,3-dihydroxy-3-methylbutanoate = 3-methyl-2-oxobutanoate + H2O [RHEA:24809]

Not placed at a step:
Other members. Genes: JAAARDRAFT_69794 (A0A067Q536), JAAARDRAFT_169576 (A0A067QLS3)
